Organism: Anopheles quadriannulatus. Proteins placed by automatic annotation (unreviewed entries).

Sub-pathway: D-glyceraldehyde 3-phosphate and acetaldehyde from 2-deoxy-alpha-D-ribose 1-phosphate
Step 2 of 2: deoxyribose-phosphate aldolase (EC 4.1.2.4). Genes: AQUA002631 (A0A182WYM0)
  2-deoxy-D-ribose 5-phosphate = D-glyceraldehyde 3-phosphate + acetaldehyde [RHEA:12821]

Pathway: 2-deoxy-D-ribose 1-phosphate degradation (carbohydrate degradation) in Anopheles quadriannulatus.
